# Human papillomavirus infection - Ovis canadensis (bighorn sheep)
KEGG pathway ocan05165
Organism: Ovis canadensis (bighorn sheep) (Eukaryotes > Animals > Mammals > Artiodactyla)
Projected from a reference pathway through KEGG orthologs, so not all of it need apply to this organism.
Only part of this genome's gene assignments is listed here.
Class: Human Diseases > Infectious disease: viral

## Interactions and regulation (reference wiring, genes placed by orthology)
  WNT1 group (WNT1, WNT2, WNT2B, WNT4, WNT5A, WNT5B, WNT6, WNT10A, WNT10B, WNT11, WNT16) activates FZD7 group (FZD7, FZD1, FZD2, FZD3, FZD4, FZD8, FZD5, FZD6, FZD10, FZD9).
  FZD7 group activates DVL1/DVL3/DVL2.
  DVL1/DVL3/DVL2 inhibits GSK3B.
  The complex of GSK3B + AXIN1/AXIN2 + APC2/APC inhibits CTNNB1.
  CTNNB1 binds TERT.
  TERT binds TCF7.
  The complex of PARD6B/PARD6A/PARD6G + PRKCI + CDC42 + PARD3 binds the complex of MAGI1 + PTEN.
  TLR3 activates TICAM1.
  TICAM1 activates TRAF3.
  TRAF3 activates TBK1.
  TBK1 activates IRF3.
  IRF3 induces expression of 138432671 [IFNB]/138432675 [IFNB]/138434580 [IFNB].
  CREBBP/EP300 activates TP53.
  TADA3 activates TP53.
  VWF group (VWF, THBS1, FN1, COL1A1, COL1A2, COL2A1, COL4A3, COL4A4, COL4A2, COL4A1, COL4A6, COL4A5, COL6A3, COL6A2, COL6A5, COL6A6, COL6A1, COL9A3, COL9A2, COL9A1, LAMA1, LAMA2, LAMA5, LAMA3, LAMA4, LAMB1, LAMB3, LAMB4, LAMC1, LAMC2, LAMC3, CHAD, RELN, SPP1, VTN, TNN, TNR, TNXB, TNC, IBSP, 138424879 [LAMB2]) activates the complex of ITGA1 group (ITGA1, ITGA2, ITGA2B, ITGA3, ITGA4, ITGA5, ITGA6, ITGA7, ITGA8, ITGA9, ITGA10, ITGA11, ITGAV) + ITGB1 group (ITGB1, ITGB3, ITGB4, ITGB5, ITGB6, ITGB7, ITGB8) + PTK2.
  TNF activates TNFRSF1A.
  FASLG activates FAS.
  FAS activates FADD.
  FADD activates CASP8.
  CASP8 activates CASP3.
  TRADD activates FADD.
  PTK2 activates PXN.
  PTEN inhibits Phosphatidylinositol-3,4,5-trisphosphate.
  Phosphatidylinositol-3,4,5-trisphosphate activates AKT3/AKT2/AKT1.
  AKT3/AKT2/AKT1 inhibits the complex of TSC1 + TSC2 and FOXO1.
  AKT3/AKT2/AKT1 inhibits BAD and GSK3B by phosphorylation.
  AKT3/AKT2/AKT1 activates IKBKG/CHUK/IKBKB and MDM2 by phosphorylation.
  AKT3/AKT2/AKT1 indirectly activates VEGFA.
  The complex of TSC1 + TSC2 inhibits RHEB.
  RHEB activates MTOR.
  MTOR activates RPS6KB1/RPS6KB2 by phosphorylation.
  MTOR inhibits EIF4EBP1 by phosphorylation.
  IKBKG/CHUK/IKBKB indirectly activates NFKB1/RELA.
  FOXO1 induces expression of CDKN1B and CDKN1A.
  CDKN1A inhibits the complex of CDK2 + CCNE1/CCNE2.
  The complex of CDK2 + CCNE1/CCNE2 activates RB1/RBL1.
  RB1/RBL1 dissociates from E2F1.
  E2F1 induces expression of CCNA2/CCNA1 and CCNE1/CCNE2.
  CDKN1B inhibits CDK4/CDK6 and the complex of CDK2 + CCNE1/CCNE2.
  CDK4/CDK6 activates RB1/RBL1.
  MDM2 inhibits TP53.
  PPP2CB group (PPP2CB, PPP2CA, PPP2R1A, PPP2R1B, PPP2R2A, PPP2R2B, PPP2R2C, PPP2R3C, PPP2R3A, PPP2R5A, PPP2R5C, PPP2R5D, PPP2R5B, PPP2R5E, 138431522 [PPP2R3], 138930118 [PPP2R3]) inhibits AKT3/AKT2/AKT1.
  TP53 induces expression of CDKN1B and CDKN1A.
  PSMC1 activates RB1/RBL1.
  PDGFRB activates PIK3CD group (PIK3CD, PIK3CA, PIK3CB, PIK3R1, PIK3R2, PIK3R3) and GRB2.
  PIK3CD group activates Phosphatidylinositol-3,4,5-trisphosphate.
  GRB2 activates SOS1/SOS2.
  SOS1/SOS2 activates KRAS/NRAS.
  KRAS/NRAS activates RAF1.
  RAF1 activates MAP2K1/MAP2K2 by phosphorylation.
  MAP2K1/MAP2K2 activates MAPK1/MAPK3 by phosphorylation.
  EGFR activates GRB2.
  EGFR induces expression of PTGS2.
  EGFR indirectly activates PIK3CD group.
  PTGS2 activates Prostaglandin E2.
  ATP6V1B2 group (ATP6V1B2, ATP6V1B1, ATP6V1C2, ATP6V1C1, ATP6V1D, ATP6V1E2, ATP6V1E1, ATP6V1F, ATP6V1G3, ATP6V1G2, ATP6V1G1, ATP6V1H, ATP6V0A2, TCIRG1, ATP6V0A4, ATP6V0A1, ATP6V0D1, ATP6V0D2, ATP6V0E1, ATP6V0B, 138929922 [ATPeV1D]) inhibits EGFR.
  NFX1 represses expression of TERT.
  Prostaglandin E2 activates PTGER4.
  PTGER4 activates GNAS/138417600 [GNAS].
  GNAS/138417600 [GNAS] indirectly activates 3',5'-Cyclic AMP.
  3',5'-Cyclic AMP activates PRKACA/PRKACB.
  PRKACA/PRKACB activates CREB1 group (CREB1, CREB3L4, CREB3L1, CREB3, CREB3L2, CREB3L3, CREB5).
  PRKACA/PRKACB inhibits BAX by phosphorylation.
  CREB1 group induces expression of PTGER4.
  138432671 [IFNB]/138432675 [IFNB]/138434580 [IFNB] activates IFNAR2.
  IFNAR2 activates STAT2.
  IFNAR2 binds JAK1 and TYK2.
  STAT2 binds STAT1.
  STAT1 binds STAT2.
  The complex of STAT1 + STAT2 induces expression of MX2/MX1.
  JAG1 activates NOTCH1/NOTCH2/NOTCH4.
  RFNG/LFNG/MFNG inhibits NOTCH1/NOTCH2/NOTCH4.
  The complex of NFX1 + PSEN1 indirectly induces expression of NOTCH1/NOTCH2/NOTCH4.
  The complex of NOTCH1/NOTCH2/NOTCH4 + RBPJ induces expression of HES1 group (HES1, HES7, HES6, HES2) and HEYL/HEY2/HEY1.

## Genes
  WNT2 (138439319): wingless-type MMTV integration site family, member 2 [K00182]
  WNT2B (138446021): wingless-type MMTV integration site family, member 2 [K00182]
  WNT4 (138434427): wingless-type MMTV integration site family, member 4 [K00408]
  WNT5A (138424503): wingless-type MMTV integration site family, member 5 [K00444]
  WNT5B (138436066): wingless-type MMTV integration site family, member 5 [K00444]
  WNT6 (138432888): wingless-type MMTV integration site family, member 6 [K00445]
  PKM (138443353): pyruvate kinase [K00873; EC 2.7.1.40]
  PIK3CD (138416502): phosphatidylinositol-4,5-bisphosphate 3-kinase catalytic subunit alpha/beta/delta [K00922; EC 2.7.1.153]
  PIK3CA (138423491): phosphatidylinositol-4,5-bisphosphate 3-kinase catalytic subunit alpha/beta/delta [K00922; EC 2.7.1.153]
  PIK3CB (138425832): phosphatidylinositol-4,5-bisphosphate 3-kinase catalytic subunit alpha/beta/delta [K00922; EC 2.7.1.153]
  PTEN (138427841): phosphatidylinositol-3,4,5-trisphosphate 3-phosphatase and dual-specificity protein phosphatase PTEN [K01110; EC 3.1.3.16, 3.1.3.48, 3.1.3.67]
  WNT10A (138432887): wingless-type MMTV integration site family, member 10 [K01357]
  WNT10B (138438206): wingless-type MMTV integration site family, member 10 [K01357]
  WNT11 (138420003): wingless-type MMTV integration site family, member 11 [K01384]
  WNT16 (138439459): wingless-type MMTV integration site family, member 16 [K01558]
  APC2 (138441279): adenomatosis polyposis coli protein [K02085]
  APC (138443234): adenomatosis polyposis coli protein [K02085]
  CDK4 (138437472): cyclin-dependent kinase 4 [K02089; EC 2.7.11.22]
  CDK6 (138439120): cyclin-dependent kinase 6 [K02091; EC 2.7.11.22]
  CTNNB1 (138424209): catenin beta 1 [K02105]
  ATP6V1H (138445764): V-type H+-transporting ATPase subunit H [K02144]
  ATP6V0D1 (138418564): V-type H+-transporting ATPase subunit d [K02146]
  ATP6V0D2 (138445997): V-type H+-transporting ATPase subunit d [K02146]
  ATP6V1B2 (138432622): V-type H+-transporting ATPase subunit B [K02147]
  ATP6V1B1 (138437074): V-type H+-transporting ATPase subunit B [K02147]
  ATP6V1C2 (138436670): V-type H+-transporting ATPase subunit C [K02148]
  ATP6V1C1 (138446282): V-type H+-transporting ATPase subunit C [K02148]
  ATP6V1D (138443829): V-type H+-transporting ATPase subunit D [K02149]
  138929922: V-type H+-transporting ATPase subunit D [K02149]
  ATP6V1E2 (138436970): V-type H+-transporting ATPase subunit E [K02150]
  ATP6V1E1 (138437902): V-type H+-transporting ATPase subunit E [K02150]
  ATP6V1F (138439486): V-type H+-transporting ATPase subunit F [K02151]
  ATP6V1G3 (138415786): V-type H+-transporting ATPase subunit G [K02152]
  ATP6V1G2 (138425416): V-type H+-transporting ATPase subunit G [K02152]
  ATP6V1G1 (138433176): V-type H+-transporting ATPase subunit G [K02152]
  ATP6V0E1 (138421694): V-type H+-transporting ATPase subunit e [K02153]
  ATP6V0A2 (138422565): V-type H+-transporting ATPase subunit a [K02154]
  TCIRG1 (138426769): V-type H+-transporting ATPase subunit a [K02154]
  ATP6V0A4 (138438935): V-type H+-transporting ATPase subunit a [K02154]
  ATP6V0A1 (138447588): V-type H+-transporting ATPase subunit a [K02154]
  AXIN1 (138428695): axin 1 [K02157]
  BAD (138426998): Bcl-2-antagonist of cell death [K02158]
  BAX (138419063): apoptosis regulator BAX [K02159]
  CASP3 (138431063): caspase 3 [K02187; EC 3.4.22.56]
  CDK2 (138437540): cyclin-dependent kinase 2 [K02206; EC 2.7.11.22]
  FZD2 (138415258): frizzled 2 [K02235]
  FZD3 (138433666): frizzled 3 [K02329]
  DVL1 (138416564): segment polarity protein dishevelled [K02353]
  DVL3 (138435188): segment polarity protein dishevelled [K02353]
  DVL2 (138447490): segment polarity protein dishevelled [K02353]
  FZD4 (138427180): frizzled 4 [K02354]
  FADD (138427215): FAS-associated death domain protein [K02373]
  FZD8 (138416932): frizzled 5/8 [K02375]
  FZD5 (138434154): frizzled 5/8 [K02375]
  FZD6 (138445915): frizzled 6 [K02376]
  FZD7 (138432853): frizzled 1/7 [K02432]
  FZD1 (138439096): frizzled 1/7 [K02432]
  NFKB1 (138442363): nuclear factor NF-kappa-B p105 subunit [K02580]
  NOTCH1 (138435365): Notch 1 [K02599]
  TCF7 (138441292): transcription factor 7 [K02620]
  PIK3R1 (138421834): phosphoinositide-3-kinase regulatory subunit alpha/beta/delta [K02649]
  PIK3R2 (138440105): phosphoinositide-3-kinase regulatory subunit alpha/beta/delta [K02649]
  PIK3R3 (138440360): phosphoinositide-3-kinase regulatory subunit alpha/beta/delta [K02649]
  FZD10 (138422280): frizzled 9/10 [K02842]
  FZD9 (138428705): frizzled 9/10 [K02842]
  PSMC1 (138443232): 26S proteasome regulatory subunit 4 isoform X1 [K03062]
  GSK3B (138421119): glycogen synthase kinase 3 beta [K03083; EC 2.7.11.26]
  SOS1 (138437019): son of sevenless [K03099]
  SOS2 (138443553): son of sevenless [K03099]
  TBPL2 (138444230): transcription initiation factor TFIID TATA-box-binding protein [K03120]
  TBPL1 (138444872): transcription initiation factor TFIID TATA-box-binding protein [K03120]
  TBP (138445438): transcription initiation factor TFIID TATA-box-binding protein [K03120]
  TNF (138425411): tumor necrosis factor superfamily, member 2 [K03156]
  TNFRSF1A (138437883): tumor necrosis factor receptor superfamily member 1A [K03158]
  TRADD (138418609): tumor necrosis factor receptor type 1-associated DEATH domain protein [K03171]
  TRAF3 (138423669): TNF receptor-associated factor 3 [K03174]
  WNT1 (138438205): wingless-type MMTV integration site family, member 1 [K03209]
  PPP2R1A (138419167): serine/threonine-protein phosphatase 2A regulatory subunit A [K03456]
  PPP2R1B (138421139): serine/threonine-protein phosphatase 2A regulatory subunit A [K03456]
  ATP6V0B (138440151): V-type H+-transporting ATPase 21kDa proteolipid subunit [K03661]
  VWF (138437880): von Willebrand factor [K03900]
  PARD3 (138416927): partitioning defective protein 3 [K04237]
  PTGER4 (138421593): prostaglandin E receptor 4 [K04261]
  PRKACA (138440826): protein kinase A [K04345; EC 2.7.11.11]
  PRKACB (138443585): protein kinase A [K04345; EC 2.7.11.11]
  PPP2R2A (138433384): serine/threonine-protein phosphatase 2A regulatory subunit B [K04354]
  PPP2R2B (138441399): serine/threonine-protein phosphatase 2A regulatory subunit B [K04354]
  PPP2R2C (138442725): serine/threonine-protein phosphatase 2A regulatory subunit B [K04354]
  EGFR (138424380): epidermal growth factor receptor [K04361; EC 2.7.10.1]
  GRB2 (138414544): growth factor receptor-bound protein 2 [K04364]
  RAF1 (138424298): RAF proto-oncogene serine/threonine-protein kinase [K04366; EC 2.7.11.1]
  MAP2K1 (138444295): mitogen-activated protein kinase kinase 1 [K04368; EC 2.7.12.2]
  MAP2K2 (138440265): mitogen-activated protein kinase kinase 2 [K04369; EC 2.7.12.2]
  MAPK1 (138422868): mitogen-activated protein kinase 1/3 [K04371; EC 2.7.11.24]
  MAPK3 (138428981): mitogen-activated protein kinase 1/3 [K04371; EC 2.7.11.24]
  PPP2CB (138431141): serine/threonine-protein phosphatase 2A catalytic subunit [K04382; EC 3.1.3.16]
  PPP2CA (138441295): serine/threonine-protein phosphatase 2A catalytic subunit [K04382; EC 3.1.3.16]
  AXIN2 (138414592): axin 2 [K04385]
  FASLG (138416478): tumor necrosis factor ligand superfamily member 6 [K04389]
  FAS (138427847): tumor necrosis factor receptor superfamily member 6 [K04390]
  CDC42 (138434430): cell division control protein 42 [K04393]
  CASP8 (138434119): caspase 8 [K04398; EC 3.4.22.61]
  TP53 (138447469): tumor protein p53 [K04451]
  AKT3 (138416431): RAC serine/threonine-protein kinase [K04456; EC 2.7.11.1]
  AKT2 (138418135): RAC serine/threonine-protein kinase [K04456; EC 2.7.11.1]
  AKT1 (138423522): RAC serine/threonine-protein kinase [K04456; EC 2.7.11.1]
  CHUK (138427568): inhibitor of nuclear factor kappa-B kinase subunit alpha [K04467; EC 2.7.11.10]
  CREBBP (138429303): E1A/CREB-binding protein [K04498; EC 2.3.1.48]
  EP300 (138437944): E1A/CREB-binding protein [K04498; EC 2.3.1.48]
  PSEN1 (138443873): presenilin 1 [K04505; EC 3.4.23.-]
  GNAS (138417599): guanine nucleotide-binding protein G(s) subunit alpha [K04632]
  138417600: guanine nucleotide-binding protein G(s) subunit alpha [K04632]
  RBL1 (138417719): retinoblastoma-like protein 1 [K04681]
  RPS6KB1 (138414846): ribosomal protein S6 kinase beta [K04688; EC 2.7.11.1]
  RPS6KB2 (138426509): ribosomal protein S6 kinase beta [K04688; EC 2.7.11.1]
  RELA (138427043): transcription factor p65 [K04735]
  PDGFRB (138441427): platelet-derived growth factor receptor beta [K05089; EC 2.7.10.1]
  IFNAR2 (138418117): interferon receptor 2 [K05131]
  TLR3 (138431084): toll-like receptor 3 [K05401]
  TBK1 (138437440): TANK-binding kinase 1 [K05410; EC 2.7.11.10]
  IRF3 (138419084): interferon regulatory factor 3 [K05411]
  138432671: interferon beta-2-like [K05415]
  138432675: interferon beta-2-like [K05415]
  138434580: interferon beta-2 [K05415]
  VEGFA (138426009): vascular endothelial growth factor A [K05448]
  MAGI1 (138424641): atrophin-1 interacting protein 3 (BAI1-associated protein 1) [K05631]
  LAMC1 (138416154): laminin, gamma 1 [K05635]
  LAMB1 (138439301): laminin, beta 1 [K05636]
  LAMA1 (138428206): laminin, alpha 1/2 [K05637]
  LAMA2 (138444840): laminin, alpha 1/2 [K05637]
  FN1 (138432867): fibronectin 1 [K05717]
  ITGB1 (138417377): integrin beta 1 [K05719]
  PTK2 (138446144): focal adhesion kinase 1 [K05725; EC 2.7.10.2]
  PXN (138422745): paxillin [K05760]
  TICAM1 (138441041): toll-like receptor adapter molecule 1 [K05842]
  CREB1 (138434151): cyclic AMP-responsive element-binding protein 1 [K05870]
  RFNG (138414444): fringe [K05948; EC 2.4.1.222]
  LFNG (138429596): fringe [K05948; EC 2.4.1.222]
  MFNG (138435933): fringe [K05948; EC 2.4.1.222]
  JAG1 (138417281): jagged-1 [K06052]
  RBPJ (138442456): recombining binding protein suppressor of hairless [K06053]
  HES1 (138434692): hairy and enhancer of split 1 [K06054]
  HDAC1 (138434284): histone deacetylase 1/2 [K06067; EC 3.5.1.98]
  HDAC2 (138444719): histone deacetylase 1/2 [K06067; EC 3.5.1.98]
  PRKCI (138435386): atypical protein kinase C iota type [K06069; EC 2.7.11.13]
  CRB3 (138441005): crumbs 3 [K06090]
  PALS1 (138443826): MAGUK p55 subfamily member 5 [K06091]
  PARD6B (138417228): partitioning defective protein 6 [K06093]
  PARD6A (138418569): partitioning defective protein 6 [K06093]
  PARD6G (138428323): partitioning defective protein 6 [K06093]
  LLGL1 (138415013): lethal(2) giant larvae protein [K06094]
  LLGL2 (138415389): lethal(2) giant larvae protein [K06094]
  COL1A1 (138415063): collagen type I alpha [K06236]
  COL1A2 (138439133): collagen type I alpha [K06236]
  COL4A3 (138434223): collagen type IV alpha [K06237]
  COL4A4 (138434224): collagen type IV alpha [K06237]
  COL4A2 (138446707): collagen type IV alpha [K06237]
  COL4A1 (138446708): collagen type IV alpha [K06237]
  COL4A6 (138931203): collagen type IV alpha [K06237]
  COL4A5 (138931204): collagen type IV alpha [K06237]
  COL6A3 (138415481): collagen type VI alpha [K06238]
  COL6A2 (138427534): collagen type VI alpha [K06238]
  COL6A5 (138428019): collagen type VI alpha [K06238]
  COL6A6 (138428055): collagen type VI alpha [K06238]
  COL6A1 (138436515): collagen type VI alpha [K06238]
  LAMA5 (138417085): laminin, alpha 3/5 [K06240]
  LAMA3 (138428487): laminin, alpha 3/5 [K06240]
  LAMA4 (138444724): laminin, alpha 4 [K06241]
  138424879: laminin, beta 2 [K06243]
  LAMB3 (138415763): laminin, beta 3 [K06244]
  LAMB4 (138439804): laminin, beta 4 [K06245]
  LAMC2 (138416667): laminin, gamma 2 [K06246]
  LAMC3 (138436496): laminin, gamma 3 [K06247]
  CHAD (138415057): chondroadherin [K06248]
  RELN (138439266): reelin [K06249; EC 3.4.21.-]
  SPP1 (138442106): secreted phosphoprotein 1 [K06250]
  VTN (138447287): vitronectin [K06251]
  TNN (138416620): tenascin [K06252]
  TNR (138416621): tenascin [K06252]
  TNXB (138425509): tenascin [K06252]
  TNC (138433172): tenascin [K06252]
  IBSP (138442424): integrin binding sialoprotein [K06253]
  ITGA2B (138414360): integrin alpha 2B [K06476]
  ITGA1 (138422019): integrin alpha 1 [K06480]
  ITGA2 (138422020): integrin alpha 2 [K06481]
  ITGA3 (138415070): integrin alpha 3 [K06482]
  ITGA4 (138433799): integrin alpha 4 [K06483]
  ITGA5 (138437269): integrin alpha 5 [K06484]
  ITGA6 (138433862): integrin alpha 6 [K06485]
  ITGAV (138433785): integrin alpha V [K06487]
  ITGB3 (138414369): integrin beta 3 [K06493]
  ITGB4 (138414512): integrin beta 4 [K06525]
  ITGA7 (138437550): integrin alpha 7 [K06583]
  ITGA8 (138417433): integrin alpha 8 [K06584]
  ITGA9 (138424477): integrin alpha 9 [K06585]
  ITGA10 (138447195): integrin alpha 10 [K06586]
  ITGA11 (138444303): integrin alpha 11 [K06587]
  ITGB5 (138421742): integrin beta 5 [K06588]
  ITGB6 (138432802): integrin beta 6 [K06589]
  ITGB7 (138437299): integrin beta 7 [K06590]
  ITGB8 (138439196): integrin beta 8 [K06591]
  RB1 (138446487): retinoblastoma-associated protein [K06618]
  CDKN1B (138435961): cyclin-dependent kinase inhibitor 1B [K06624]
  CDKN1A (138425505): cyclin-dependent kinase inhibitor 1A [K06625]
  CCNE1 (138418089): G1/S-specific cyclin-E1 [K06626]
  CCNE2 (138445970): G1/S-specific cyclin-E1 [K06626]
  CCNA2 (138442081): cyclin-A [K06627]
  CCNA1 (138446865): cyclin-A [K06627]
  ATR (138425482): serine/threonine-protein kinase ATR [K06640; EC 2.7.11.1]
  MDM2 (138437407): E3 ubiquitin-protein ligase Mdm2 [K06643; EC 2.3.2.27]
  FOXO1 (138446541): forkhead box protein O1 [K07201]
  MTOR (138416056): serine/threonine-protein kinase mTOR [K07203; EC 2.7.11.1]
  EIF4EBP1 (138431127): eukaryotic translation initiation factor 4E binding protein 1 [K07205]
  TSC1 (138436484): tuberous sclerosis 1 [K07206]
  TSC2 (138429460): tuberous sclerosis 2 [K07207]
  RHEB (138439651): Ras homolog enriched in brain [K07208]
  IKBKB (138430744): inhibitor of nuclear factor kappa-B kinase subunit beta [K07209; EC 2.7.11.10]
  IKBKG (138930348): inhibitor of nuclear factor kappa-B kinase subunit gamma [K07210]
  KRAS (138437725): GTPase KRas [K07827]
  NRAS (138446533): GTPase NRas [K07828]
  COL9A3 (138417062): collagen type IX alpha [K08131]
  COL9A2 (138438988): collagen type IX alpha [K08131]
  COL9A1 (138445583): collagen type IX alpha [K08131]
  CREB5 (138438823): cyclic AMP-responsive element-binding protein 5 [K09047]
  CREB3L4 (138415003): cyclic AMP-responsive element-binding protein 3 [K09048]
  CREB3L1 (138420682): cyclic AMP-responsive element-binding protein 3 [K09048]
  CREB3 (138433482): cyclic AMP-responsive element-binding protein 3 [K09048]
  CREB3L2 (138439539): cyclic AMP-responsive element-binding protein 3 [K09048]
  CREB3L3 (138440262): cyclic AMP-responsive element-binding protein 3 [K09048]
  HES7 (138414674): hairy and enhancer of split 2/6/7 [K09087]
  HES6 (138414896): hairy and enhancer of split 2/6/7 [K09087]
  HES2 (138416088): hairy and enhancer of split 2/6/7 [K09087]
  HEYL (138418671): hairy and enhancer of split related with YRPW motif [K09091]
  HEY2 (138445236): hairy and enhancer of split related with YRPW motif [K09091]
  HEY1 (138446226): hairy and enhancer of split related with YRPW motif [K09091]
  TUBG1 (138447611): tubulin gamma [K10389]
  138447612: tubulin gamma [K10389]
  UBR4 (138434454): E3 ubiquitin-protein ligase UBR4 [K10691; EC 2.3.2.27]
  TERT (138421549): telomerase reverse transcriptase [K11126; EC 2.7.7.49]
  JAK1 (138442403): Janus kinase 1 [K11217; EC 2.7.10.2]
  TYK2 (138440927): non-receptor tyrosine-protein kinase TYK2 [K11219; EC 2.7.10.2]
  STAT1 (138434050): signal transducer and activator of transcription 1 [K11220]
  STAT2 (138437509): signal transducer and activator of transcription 2 [K11221]
  TADA3 (138424689): transcriptional adapter 3 [K11315]
  PPP2R3C (138423142): serine/threonine-protein phosphatase 2A regulatory subunit B'' [K11583]
  PPP2R3A (138426299): serine/threonine-protein phosphatase 2A regulatory subunit B'' [K11583]
  138431522: serine/threonine-protein phosphatase 2A regulatory subunit B'' [K11583]
  138930118: serine/threonine-protein phosphatase 2A regulatory subunit B'' [K11583]
  PPP2R5A (138415745): serine/threonine-protein phosphatase 2A regulatory subunit B' [K11584]
  PPP2R5C (138423666): serine/threonine-protein phosphatase 2A regulatory subunit B' [K11584]
  PPP2R5D (138425976): serine/threonine-protein phosphatase 2A regulatory subunit B' [K11584]
  PPP2R5B (138427188): serine/threonine-protein phosphatase 2A regulatory subunit B' [K11584]
  PPP2R5E (138443803): serine/threonine-protein phosphatase 2A regulatory subunit B' [K11584]
  PTGS2 (138415729): prostaglandin-endoperoxide synthase 2 [K11987; EC 1.14.99.1]
  DLG1 (138422017): disks large protein 1 [K12076]
  NFX1 (138433361): transcriptional repressor NF-X1 [K12236]
  NHERF1 (138415404): sodium/hydrogen exchange regulatory cofactor NHE-RF1 [K13365]
  BCAP31 (138931119): B-cell receptor-associated protein 31 [K14009]
  BAK1 (138425733): Bcl-2 homologous antagonist/killer [K14021]
  MX2 (138435942): interferon-induced GTP-binding protein Mx [K14754]
  MX1 (138435980): interferon-induced GTP-binding protein Mx [K14754]
  SCRIB (138445603): protein scribble [K16175]
  THBS1 (138443491): thrombospondin 1 [K16857]
  E2F1 (138417659): transcription factor E2F1 [K17454]
  COL2A1 (138435811): collagen type II alpha [K19719]
  NOTCH2 (138446925): Notch 2 [K20994]
  NOTCH4 (138425244): Notch 4 [K20996]
  DLG3 (138930316): discs large protein 3 [K21098]
